# Sulfur metabolism - Romboutsia hominis
KEGG pathway rhom00920
Organism: Romboutsia hominis (Prokaryotes > Bacteria > Clostridia > Romboutsia)
Derived from the reference map by orthology, which does not show that the pathway is active here.
Only part of this genome's gene assignments is listed here.
Class: Metabolism > Energy metabolism

Cysteine biosynthesis, serine => cysteine (module M00021, complete in this genome):
1. L-Serine => O-Acetyl-L-serine. L-Serine + Acetyl-CoA <=> O-Acetyl-L-serine + CoA (R00586, EC 2.3.1.30). Catalysed by serine O-acetyltransferase: FRIFI_0819.
2. O-Acetyl-L-serine + Hydrogen sulfide => L-Cysteine. O-Acetyl-L-serine + Hydrogen sulfide <=> L-Cysteine + Acetate (R00897, EC 2.5.1.47). Catalysed by cysteine synthase: FRIFI_0818.

Further reactions:
  Sulfite <=> Hydrogen sulfide. Hydrogen sulfide + 3 NADP+ + 3 H2O <=> Sulfite + 3 NADPH + 3 H+ (R00858, EC 1.8.1.2). Catalysed by anaerobic sulfite reductase subunit C: FRIFI_1107; anaerobic sulfite reductase subunit A: FRIFI_1105; anaerobic sulfite reductase subunit B: FRIFI_1106.
  3'-Phosphoadenylyl sulfate => Adenylyl sulfate. 3'-Phosphoadenylyl sulfate + H2O <=> Adenylyl sulfate + Orthophosphate (R00508, EC 3.1.3.7). Catalysed by bifunctional oligoribonuclease and PAP phosphatase NrnA: FRIFI_2018.
  Sulfite <=> Hydrogen sulfide. Sulfite + 3 NADH + 3 H+ <=> Hydrogen sulfide + 3 NAD+ + 3 H2O (R10146). Catalysed by anaerobic sulfite reductase subunit C: FRIFI_1107; anaerobic sulfite reductase subunit A: FRIFI_1105; anaerobic sulfite reductase subunit B: FRIFI_1106.
  Thiosulfate => Sulfite. Thiosulfate + Cyanide ion <=> Sulfite + Thiocyanate (R01931, EC 2.8.1.1). Catalysed by thiosulfate/3-mercaptopyruvate sulfurtransferase: FRIFI_1665.
  Sulfur => Hydrogen sulfide. Hydrogen sulfide + NAD+ <=> Sulfur + NADH + H+ (R10419, EC 1.8.1.18). Catalysed by CoA-dependent NAD(P)H sulfur oxidoreductase: FRIFI_0509.
  Sulfur => Hydrogen sulfide. Hydrogen sulfide + NADP+ <=> Sulfur + NADPH + H+ (R10438, EC 1.8.1.18). Catalysed by CoA-dependent NAD(P)H sulfur oxidoreductase: FRIFI_0509.
  L-Homoserine => O-Succinyl-L-homoserine. Succinyl-CoA + L-Homoserine <=> CoA + O-Succinyl-L-homoserine (R01777, EC 2.3.1.46). Catalysed by homoserine O-succinyltransferase/O-acetyltransferase: FRIFI_1595.

Other genes on the map:
  FRIFI_0202: sulfonate transport system substrate-binding protein [K15553]
  FRIFI_0200: sulfonate transport system permease protein [K15554]
  FRIFI_0201: sulfonate transport system ATP-binding protein [K15555; EC 7.6.2.14]

Modules complete in this genome:
  Cysteine biosynthesis, serine => cysteine (M00021)
  Sulfur reduction, sulfur => sulfide (M00986)
